# Solute transport > carrier-mediated transport > BART superfamily > BASS family > small solute transporter (BASS)

Organism: Vanilla planifolia
Source: MapMan bin assignment (PLAZA 5.0)

Genes assigned to this bin (1):
- HPP92_007815

Identifier: 24.2.5.1.2
Parent bin: Solute transport > carrier-mediated transport > BART superfamily > BASS family
